Organism: Uncinocarpus reesii 1704. Proteins placed by automatic annotation (unreviewed entries).

Sub-pathway: L-leucine from 3-methyl-2-oxobutanoate
Step 2 of 4: 3-isopropylmalate dehydratase (EC 4.2.1.33). Genes: UREG_02456 (C4JG58)
  (2R,3S)-3-isopropylmalate = (2S)-2-isopropylmalate [RHEA:32287]
Step 3 of 4: 3-isopropylmalate dehydrogenase (EC 1.1.1.85). Genes: UREG_02552 (C4JGP0), UREG_02851 (C4JIA5)
  (2R,3S)-3-isopropylmalate + NAD(+) = 4-methyl-2-oxopentanoate + CO2 + NADH [RHEA:32271]

Pathway: L-leucine biosynthesis (amino-acid biosynthesis) in Uncinocarpus reesii 1704.
